A KEGG organism pathway
Organism: Paenibacillus swuensis (Prokaryotes > Bacteria > Bacilli > Paenibacillus)
Projected from a reference pathway through KEGG orthologs, so not all of it need apply to this organism.
Only part of this genome's gene assignments is listed here.

Reactions
4-Hydroxy-2-oxopentanoate => Acetaldehyde. Acetaldehyde + Pyruvate <=> 4-Hydroxy-2-oxopentanoate (R00750, EC 4.1.3.39). Catalysed by 4-hydroxy 2-oxovalerate aldolase: SY83_12875.
2-(1,2-Epoxy-1,2-dihydrophenyl)acetyl-CoA <=> 2-Oxepin-2(3H)-ylideneacetyl-CoA (R09837, EC 5.3.3.18). Catalysed by 2-(1,2-epoxy-1,2-dihydrophenyl)acetyl-CoA isomerase: SY83_07110.
3-Oxo-5,6-dehydrosuberyl-CoA => 5-Carboxy-2-pentenoyl-CoA. 3-Oxo-5,6-dehydrosuberyl-CoA + CoA <=> 5-Carboxy-2-pentenoyl-CoA + Acetyl-CoA (R09839, EC 2.3.1.223). Catalysed by 2-(1,2-epoxy-1,2-dihydrophenyl)acetyl-CoA isomerase: SY83_07110.
(3S)-3-Hydroxyadipyl-CoA => 3-Oxoadipyl-CoA. (3S)-3-Hydroxyadipyl-CoA + NAD+ <=> 3-Oxoadipyl-CoA + NADH + H+ (R06941, EC 1.1.1.157). Catalysed by 3-hydroxybutyryl-CoA dehydrogenase: SY83_18355.
Phenylpyruvate <=> L-Phenylalanine. L-Phenylalanine + 2-Oxoglutarate <=> Phenylpyruvate + L-Glutamate (R00694, EC 2.6.1.9). Catalysed by histidinol-phosphate aminotransferase: SY83_18520.

This pathway is Phenylalanine metabolism - Paenibacillus swuensis.
KEGG pathway pswu00360
Class: Metabolism > Amino acid metabolism
